Pentose phosphate pathway in Mycoplasma yeatsii GM274B
Subsystem of EMBL GEMs Mycoplasma yeatsii GM274B, a genome-scale metabolic model of Mycoplasma yeatsii GM274B. It holds 9 reactions and 6 genes.
The model file names no subsystems; reactions are grouped by the subsystem or pathway that their identifiers have in BiGG, VMH, KEGG or MetaCyc, so a group may be only a fragment of its pathway.

1. Glucose 6 phosphate isomerase (G6PI), EC 5.3.1.9
   D-Glucose 6-phosphate ⇌ Beta D glucose 6 phosphate  (cytosol)
   Genes: WP_042733405.1

2. Phosphogluconate dehydrogenase (GND), EC 1.1.1.44
   6-Phospho-D-gluconate + Nicotinamide adenine dinucleotide phosphate → CO2 + Nicotinamide adenine dinucleotide phosphate - reduced + D-Ribulose 5-phosphate  (cytosol)
   Genes: WP_042733403.1

3. Ribulose 5-phosphate 3-epimerase (RPE), EC 5.1.3.1
   D-Ribulose 5-phosphate ⇌ D-Xylulose 5-phosphate  (cytosol)
   Genes: WP_042733435.1

4. Transketolase (TKT1), EC 2.2.1.1
   Alpha-D-Ribose 5-phosphate + D-Xylulose 5-phosphate ⇌ Glyceraldehyde 3-phosphate + Sedoheptulose 7-phosphate  (cytosol)
   Genes: WP_042733199.1

5. Transaldolase (TALA), EC 2.2.1.2
   Glyceraldehyde 3-phosphate + Sedoheptulose 7-phosphate ⇌ D-Erythrose 4-phosphate + D-Fructose 6-phosphate  (cytosol)

6. Transketolase (TKT2), EC 2.2.1.1
   D-Erythrose 4-phosphate + D-Xylulose 5-phosphate ⇌ D-Fructose 6-phosphate + Glyceraldehyde 3-phosphate  (cytosol)
   Genes: WP_042733199.1

7. Phosphofructokinase (s7p) (PFK_3), EC 2.7.1.11
   ATP + Sedoheptulose 7-phosphate → ADP + H+ + Sedoheptulose 1,7-bisphosphate  (cytosol)
   Genes: WP_042733472.1

8. Sedoheptulose-bisphosphatase (SBP), EC 3.1.3.37
   H2O + Sedoheptulose 1,7-bisphosphate → Phosphate + Sedoheptulose 7-phosphate  (cytosol)

9. Ribose-5-phosphate isomerase (RPI), EC 5.3.1.6
   Alpha-D-Ribose 5-phosphate ⇌ D-Ribulose 5-phosphate  (cytosol)
   Genes: WP_004428109.1

Genes: WP_042733405.1, WP_042733403.1, WP_042733472.1, WP_042733435.1, WP_004428109.1, WP_042733199.1